DUMP biosynthesis in Amaricoccus macauensis

Class: Pyrimidine metabolism. Proteins placed by automatic annotation (unreviewed entries).

Sub-pathway: dUMP from dCTP (dUTP route)
Step 2 of 2: dUTP diphosphatase (EC 3.6.1.23). Genes: dut (HNP73_001363, A0A840SQA6)
  dUTP + H2O = dUMP + diphosphate + H(+) [RHEA:10248]
